Quorum sensing - Sporosarcina trichiuri
KEGG pathway strb02024
Organism: Sporosarcina trichiuri (Prokaryotes > Bacteria > Bacilli > Sporosarcina)
The steps and any description are KEGG's general ones. This genome's genes are matched to them by orthology.
Only part of this genome's gene assignments is listed here.
Class: Cellular Processes > Cellular community - prokaryotes

Interactions and regulation (reference wiring, genes placed by orthology)
QWT68_10595 [spo0F] activates spo0A by phosphorylation.

Genes
QWT68_03345: long-chain-fatty-acid--CoA ligase [K01897; EC 6.2.1.3]
QWT68_01900: ABC transporter ATP-binding protein [K01995]
QWT68_01905: ABC transporter ATP-binding protein [K01996]
QWT68_01890: branched-chain amino acid ABC transporter permease [K01997]
QWT68_01895: branched-chain amino acid ABC transporter permease [K01998]
QWT68_01885: ABC transporter substrate-binding protein [K01999]
QWT68_01180: ABC transporter ATP-binding protein [K02031]
QWT68_08850: ABC transporter ATP-binding protein [K02031]
QWT68_09445: ABC transporter ATP-binding protein [K02031]
QWT68_09750: ABC transporter ATP-binding protein [K02031]
QWT68_12375: ABC transporter ATP-binding protein [K02031]
QWT68_12695: ABC transporter ATP-binding protein [K02031]
QWT68_01185: dipeptide ABC transporter ATP-binding protein [K02032]
QWT68_08845: dipeptide ABC transporter ATP-binding protein [K02032]
QWT68_09440: dipeptide ABC transporter ATP-binding protein [K02032]
QWT68_09745: dipeptide ABC transporter ATP-binding protein [K02032]
QWT68_12685: ATP-binding cassette domain-containing protein [K02032]
QWT68_12700: ATP-binding cassette domain-containing protein [K02032]
QWT68_01195: ABC transporter permease [K02033]
QWT68_09430: ABC transporter permease [K02033]
QWT68_09765: ABC transporter permease [K02033]
QWT68_12370: ABC transporter permease subunit [K02033]
QWT68_12705: ABC transporter permease [K02033]
QWT68_01200: ABC transporter permease [K02034]
QWT68_09425: ABC transporter permease [K02034]
QWT68_09760: ABC transporter permease [K02034]
QWT68_12365: ABC transporter permease [K02034]
QWT68_12710: ABC transporter permease [K02034]
QWT68_01190: ABC transporter substrate-binding protein [K02035]
QWT68_09435: peptide-binding protein [K02035]
QWT68_09770: ABC transporter substrate-binding protein [K02035]
QWT68_12360: ABC transporter substrate-binding protein [K02035]
QWT68_12715: oligopeptide ABC transporter substrate-binding protein [K02035]
QWT68_08655: competence protein ComK [K02250]
QWT68_09045: competence protein ComK [K02250]
QWT68_09510: competence protein ComK [K02250]
QWT68_10595: response regulator [K02490]
secA (QWT68_08275): preprotein translocase subunit SecA [K03070; EC 7.4.2.8]
secA2 (QWT68_08695): preprotein translocase subunit SecA [K03070; EC 7.4.2.8]
secE (QWT68_13220): preprotein translocase subunit SecE [K03073]
secG (QWT68_01680): preprotein translocase subunit SecG [K03075]
secY (QWT68_13395): preprotein translocase subunit SecY [K03076]
ffh (QWT68_07195): signal recognition particle subunit SRP54 [K03106; EC 3.6.5.4]
ftsY (QWT68_07205): fused signal recognition particle receptor [K03110]
yajC (QWT68_04235): preprotein translocase subunit YajC [K03210]
yidC (QWT68_12110): YidC/Oxa1 family membrane protein insertase [K03217]
yidC (QWT68_14080): YidC/Oxa1 family membrane protein insertase [K03217]
hfq (QWT68_06670): (GenBank) RNA chaperone Hfq [K03666]
QWT68_08670: response regulator transcription factor [K07692]
spo0A (QWT68_05430): two-component system, response regulator, stage 0 sporulation protein A [K07699]
QWT68_05025: ABC transporter ATP-binding protein [K10823]
ribD (QWT68_12460): diaminohydroxyphosphoribosylaminopyrimidine deaminase / 5-amino-6-(5-phosphoribosylamino)uracil reductase [K11752; EC 3.5.4.26, 1.1.1.193]
secDF (QWT68_04255): SecD/SecF fusion protein [K12257]
QWT68_05045: peptide ABC transporter substrate-binding protein [K15580]
QWT68_05040: ABC transporter permease [K15581]
QWT68_05035: ABC transporter permease [K15582]
QWT68_05030: ABC transporter ATP-binding protein [K15583]
